Glutathione metabolism in Marmota monax

Class: Sulfur metabolism. Proteins placed by automatic annotation (unreviewed entries).

Member: gamma-glutamyltransferase (EC 2.3.2.2); glutathione gamma-glutamate hydrolase (EC 3.4.19.13); leukotriene-C4 hydrolase (EC 3.4.19.14). Genes: MONAX_5E031567 (A0A5E4CEA9)
  an N-terminal (5-L-glutamyl)-[peptide] + an alpha-amino acid = 5-L-glutamyl amino acid + an N-terminal L-alpha-aminoacyl-[peptide] [RHEA:23904]
  glutathione + H2O = L-cysteinylglycine + L-glutamate [RHEA:28807]
  an S-substituted glutathione + H2O = an S-substituted L-cysteinylglycine + L-glutamate [RHEA:59468]
  leukotriene C4 + H2O = leukotriene D4 + L-glutamate [RHEA:31563]
  S-[(2E,6E,10E)-geranylgeranyl]-L-glutathione + H2O = S-[(2E,6E,10E)-geranylgeranyl]-L-cysteinylglycine + L-glutamate [RHEA:65120]
Member: gamma-glutamyltransferase (EC 2.3.2.2); glutathione gamma-glutamate hydrolase (EC 3.4.19.13). Genes: MONAX_5E031099 (A0A5E4C5G6)
  an N-terminal (5-L-glutamyl)-[peptide] + an alpha-amino acid = 5-L-glutamyl amino acid + an N-terminal L-alpha-aminoacyl-[peptide] [RHEA:23904]
  an S-substituted glutathione + H2O = an S-substituted L-cysteinylglycine + L-glutamate [RHEA:59468]
  glutathione + H2O = L-cysteinylglycine + L-glutamate [RHEA:28807]
Member: glutathione gamma-glutamate hydrolase (EC 3.4.19.13); gamma-glutamyltransferase (EC 2.3.2.2); leukotriene-C4 hydrolase (EC 3.4.19.14). Genes: MONAX_5E005985 (A0A5E4CH17)
  glutathione + H2O = L-cysteinylglycine + L-glutamate [RHEA:28807]
  an N-terminal (5-L-glutamyl)-[peptide] + an alpha-amino acid = 5-L-glutamyl amino acid + an N-terminal L-alpha-aminoacyl-[peptide] [RHEA:23904]
  an S-substituted glutathione + H2O = an S-substituted L-cysteinylglycine + L-glutamate [RHEA:59468]
  leukotriene C4 + H2O = leukotriene D4 + L-glutamate [RHEA:31563]
  (13R)-S-glutathionyl-(14S)-hydroxy-(4Z,7Z,9E,11E,16Z,19Z)-docosahexaenoate + H2O = (13R)-S-cysteinylglycyl-(14S)-hydroxy-(4Z,7Z,9E,11E,16Z,19Z)-docosahexaenoate + L-glutamate [RHEA:53512]
Member: glutathione gamma-glutamate hydrolase (EC 3.4.19.13). Genes: MONAX_5E017022 (A0A5E4AS99)
  glutathione + H2O = L-cysteinylglycine + L-glutamate [RHEA:28807]
  an S-substituted glutathione + H2O = an S-substituted L-cysteinylglycine + L-glutamate [RHEA:59468]
